IMP biosynthesis via de novo pathway in Bradyrhizobium uaiense

Class: Purine metabolism. Proteins placed by automatic annotation (unreviewed entries).

Sub-pathway: IMP from 5-formamido-1-(5-phospho-D-ribosyl)imidazole-4-carboxamide
Step 1 of 1: IMP cyclohydrolase (EC 3.5.4.10); phosphoribosylaminoimidazolecarboxamide formyltransferase (EC 2.1.2.3). Genes: purH (FNJ47_34330, A0A6P1BQF6)
  IMP + H2O = 5-formamido-1-(5-phospho-D-ribosyl)imidazole-4-carboxamide [RHEA:18445]
  (6R)-10-formyltetrahydrofolate + 5-amino-1-(5-phospho-beta-D-ribosyl)imidazole-4-carboxamide = 5-formamido-1-(5-phospho-D-ribosyl)imidazole-4-carboxamide + (6S)-5,6,7,8-tetrahydrofolate [RHEA:22192]

Sub-pathway: N(1)-(5-phospho-D-ribosyl)glycinamide from 5-phospho-alpha-D-ribose 1-diphosphate
Step 1 of 2: amidophosphoribosyltransferase (EC 2.4.2.14). Genes: purF (FNJ47_44120, A0A6P1BWG1)
  5-phospho-beta-D-ribosylamine + L-glutamate + diphosphate = 5-phospho-alpha-D-ribose 1-diphosphate + L-glutamine + H2O [RHEA:14905]
Step 2 of 2: phosphoribosylamine--glycine ligase (EC 6.3.4.13). Genes: purD (FNJ47_34550, A0A6P1BQJ7)
  5-phospho-beta-D-ribosylamine + glycine + ATP = N(1)-(5-phospho-beta-D-ribosyl)glycinamide + ADP + phosphate + H(+) [RHEA:17453]

Sub-pathway: N(2)-formyl-N(1)-(5-phospho-D-ribosyl)glycinamide from N(1)-(5-phospho-D-ribosyl)glycinamide (10-formyl THF route)
Step 1 of 1: phosphoribosylglycinamide formyltransferase 1 (EC 2.1.2.2). Genes: purN (FNJ47_04920, A0A6P1BC60)
  N(1)-(5-phospho-beta-D-ribosyl)glycinamide + (6R)-10-formyltetrahydrofolate = N(2)-formyl-N(1)-(5-phospho-beta-D-ribosyl)glycinamide + (6S)-5,6,7,8-tetrahydrofolate + H(+) [RHEA:15053]

Sub-pathway: 5-amino-1-(5-phospho-D-ribosyl)imidazole from N(2)-formyl-N(1)-(5-phospho-D-ribosyl)glycinamide
Step 1 of 2: phosphoribosylformylglycinamidine synthase (EC 6.3.5.3). Genes: purL (FNJ47_28350, A0A6P1BPP1), purS (FNJ47_33840, A0A6P1BQQ2)
  N(2)-formyl-N(1)-(5-phospho-beta-D-ribosyl)glycinamide + L-glutamine + ATP + H2O = 2-formamido-N(1)-(5-O-phospho-beta-D-ribosyl)acetamidine + L-glutamate + ADP + phosphate + H(+) [RHEA:17129]
Step 1 of 2: phosphoribosylformylglycinamidine synthase (EC 6.3.5.3); glutaminase (EC 3.5.1.2). Genes: purQ (FNJ47_33830, A0A6P1BQ62)
  N(2)-formyl-N(1)-(5-phospho-beta-D-ribosyl)glycinamide + L-glutamine + ATP + H2O = 2-formamido-N(1)-(5-O-phospho-beta-D-ribosyl)acetamidine + L-glutamate + ADP + phosphate + H(+) [RHEA:17129]
  L-glutamine + H2O = L-glutamate + NH4(+) [RHEA:15889]
Step 2 of 2: phosphoribosylformylglycinamidine cyclo-ligase (EC 6.3.3.1). Genes: purM (FNJ47_04925, A0A6P1BCI0)
  2-formamido-N(1)-(5-O-phospho-beta-D-ribosyl)acetamidine + ATP = 5-amino-1-(5-phospho-beta-D-ribosyl)imidazole + ADP + phosphate + H(+) [RHEA:23032]

Sub-pathway: 5-amino-1-(5-phospho-D-ribosyl)imidazole-4-carboxylate from 5-amino-1-(5-phospho-D-ribosyl)imidazole (N5-CAIR route)
Step 1 of 2: 5-(carboxyamino)imidazole ribonucleotide synthase (EC 6.3.4.18). Genes: purK (FNJ47_30705, A0A6P1BQV5)
  5-amino-1-(5-phospho-beta-D-ribosyl)imidazole + hydrogencarbonate + ATP = 5-carboxyamino-1-(5-phospho-D-ribosyl)imidazole + ADP + phosphate + 2 H(+) [RHEA:19317]
Step 2 of 2: 5-(carboxyamino)imidazole ribonucleotide mutase (EC 5.4.99.18). Genes: purE (FNJ47_30700, A0A6P1BPC8)
  5-carboxyamino-1-(5-phospho-D-ribosyl)imidazole + H(+) = 5-amino-1-(5-phospho-D-ribosyl)imidazole-4-carboxylate [RHEA:13193]

Sub-pathway: 5-amino-1-(5-phospho-D-ribosyl)imidazole-4-carboxamide from 5-amino-1-(5-phospho-D-ribosyl)imidazole-4-carboxylate
Step 1 of 2: phosphoribosylaminoimidazolesuccinocarboxamide synthase (EC 6.3.2.6). Genes: purC (FNJ47_26180, A0A6P1BNK4), purC (FNJ47_33845, A0A6P1BR40)
  5-amino-1-(5-phospho-D-ribosyl)imidazole-4-carboxylate + L-aspartate + ATP = (2S)-2-[5-amino-1-(5-phospho-beta-D-ribosyl)imidazole-4-carboxamido]succinate + ADP + phosphate + 2 H(+) [RHEA:22628]
Step 2 of 2: adenylosuccinate lyase (EC 4.3.2.2). Genes: FNJ47_33875 (A0A6P1BQK3)
  (2S)-2-[5-amino-1-(5-phospho-beta-D-ribosyl)imidazole-4-carboxamido]succinate = 5-amino-1-(5-phospho-beta-D-ribosyl)imidazole-4-carboxamide + fumarate [RHEA:23920]
  N(6)-(1,2-dicarboxyethyl)-AMP = fumarate + AMP [RHEA:16853]

Sub-pathway: formate from 10-formyl-5,6,7,8-tetrahydrofolate
Step 1 of 1: formyltetrahydrofolate deformylase (EC 3.5.1.10). Genes: purU (FNJ47_20880, A0A6P1BJ69), purU (FNJ47_39755, A0A6P1BW05)
  (6R)-10-formyltetrahydrofolate + H2O = (6S)-5,6,7,8-tetrahydrofolate + formate + H(+) [RHEA:19833]
